MapMan bin: Protein biosynthesis > organelle machinery
Species: Dioscorea dumetorum
Database: MapMan bin assignment (PLAZA 5.0)
Identifier: 17.7
Parent bin: Protein biosynthesis
Child terms with annotated genes: Protein biosynthesis > organelle machinery > mitochondrial ribosome (80); Protein biosynthesis > organelle machinery > plastidial ribosome (85); Protein biosynthesis > organelle machinery > translation initiation (12); Protein biosynthesis > organelle machinery > translation elongation (16); Protein biosynthesis > organelle machinery > translation termination (13); Protein biosynthesis > organelle machinery > peptide deformylation (3)

Protein biosynthesis > organelle machinery > mitochondrial ribosome (80):
DDU550G0805, DDU550G0877, DDU274G0484, DDU690G0016, DDU059G0391, DDU002G0395, DDU801G0152, DDU760G0016, DDU430G0019, DDU500G0141, DDU445G0045, DDU272G0283, DDU613G0619, DDU439G0017, DDU454G0016, DDU010G0006, DDU273G0019, DDU693G0318, DDU313G0011, DDU693G0300, DDU791G0023, DDU606G0106, DDU158G0018, DDU256G0221, DDU608G0009,
DDU556G0167, DDU506G0188, DDU607G0002, DDU314G0245, DDU556G0621, DDU759G0007, DDU508G0008, DDU721G0049, DDU609G0013, DDU058G0024, DDU850G0005, DDU695G0020, DDU550G0140, DDU002G0420, DDU608G0028, DDU256G0488, DDU693G0589, DDU759G0008, DDU029G0071, DDU186G0004, DDU107G0004, DDU512G0099, DDU594G0001, DDU550G0756, DDU816G0005,
DDU760G0014, DDU500G0369, DDU274G0665, DDU407G0044, DDU455G0012, DDU866G0025, DDU161G0008, DDU693G0365, DDU056G0006, DDU608G0027, DDU690G0018, DDU760G0012, DDU592G0012, DDU154G0014, DDU759G0002, DDU524G0014, DDU739G0341, DDU256G0571, DDU211G0021, DDU314G0370, DDU801G0124, DDU059G0372, DDU244G0015, DDU879G0035, DDU424G0006,
DDU102G0231, DDU879G0024, DDU760G0004, DDU550G0064, DDU325G0003

Protein biosynthesis > organelle machinery > plastidial ribosome (85):
- DDU689G0236
- DDU002G0534
- DDU256G0139
- DDU581G0016
- DDU565G0343
- DDU689G0351
- DDU430G0086
- DDU469G0101
- DDU302G0020
- DDU732G0078
- DDU088G0061
- DDU256G0221
- DDU550G0756
- DDU394G0008
- DDU743G0225
- DDU192G0001
- DDU125G0041
- DDU526G0085
- DDU302G0021
- DDU479G0075
- DDU274G0627
- DDU274G0612
- DDU347G0009
- DDU879G0035
- DDU879G0522
- DDU059G0439
- DDU479G0227
- DDU739G0148
- DDU009G0039
- DDU613G0831
- DDU613G0315
- DDU252G0060
- DDU125G0016
- DDU681G0276
- DDU094G0005
- DDU358G0025
- DDU866G0030
- DDU047G0002
- DDU027G0043
- DDU347G0007
- DDU085G0003
- DDU689G0206
- DDU693G0057
- DDU747G0011
- DDU801G0073
- DDU272G0485
- DDU643G0078
- DDU643G0061
- DDU739G0055
- DDU170G0011
- DDU731G0005
- DDU274G0603
- DDU190G0016
- DDU715G0006
- DDU412G0009
- DDU430G0019
- DDU274G0121
- DDU613G0221
- DDU440G0114
- DDU125G0059
- DDU848G0007
- DDU272G0283
- DDU581G0009
- DDU222G0037
- DDU581G0013
- DDU102G0152
- DDU256G0764
- DDU524G0321
- DDU125G0011
- DDU879G0455
- DDU695G0020
- DDU469G0230
- DDU125G0029
- DDU125G0024
- DDU430G0194
- DDU584G0009
- DDU014G0032
- DDU643G0026
- DDU125G0050
- DDU688G0004
- DDU643G0116
- DDU158G0018
- DDU643G0142
- DDU256G0394
- DDU125G0006

Protein biosynthesis > organelle machinery > translation initiation (12):
DDU643G0078 DDU703G0005 DDU407G0126 DDU317G0008 DDU879G0259 DDU366G0019 DDU272G0356 DDU581G0013 DDU500G0152 DDU125G0029 DDU512G0006 DDU715G0006

Protein biosynthesis > organelle machinery > translation elongation (16):
- DDU739G0480
- DDU801G0024
- DDU237G0004
- DDU238G0009
- DDU272G0363
- DDU740G0005
- DDU775G0329
- DDU444G0037
- DDU423G0033
- DDU274G0662
- DDU613G0760
- DDU444G0110
- DDU741G0004
- DDU521G0351
- DDU273G0119
- DDU469G0081

Protein biosynthesis > organelle machinery > translation termination (13):
DDU491G0010, DDU463G0011, DDU272G0001, DDU850G0007, DDU556G1407, DDU329G0013, DDU337G0006, DDU893G0006, DDU524G0279, DDU879G0245, DDU273G0270, DDU469G0440, DDU096G0024

Protein biosynthesis > organelle machinery > peptide deformylation (3):
DDU307G0019, DDU613G0255, DDU800G0040
